A KEGG organism pathway
Organism: Gallaecimonas kandeliae (Prokaryotes > Bacteria > Enterobacteria > Gallaecimonas)
Projected from a reference pathway through KEGG orthologs, so not all of it need apply to this organism.

[Reactions]
L-Selenocysteine => L-Alanine + Hydrogen selenide. L-Selenocysteine + Reduced acceptor <=> Hydrogen selenide + L-Alanine + Acceptor (R03599, EC 4.4.1.16). Catalysed by cysteine desulfurase / selenocysteine lyase: PVT67_14265.
Hydrogen selenide => Selenophosphoric acid. ATP + Hydrogen selenide + H2O <=> AMP + Selenophosphoric acid + Orthophosphate (R03595, EC 2.7.9.3). Catalysed by selenide, water dikinase: selD (PVT67_01415).
Selenate => Adenylyl selenate. ATP + Selenate <=> Diphosphate + Adenylyl selenate (R04929, EC 2.7.7.4). Catalysed by sulfate adenylyltransferase subunit 1: PVT67_03220; sulfate adenylyltransferase subunit 2: cysD (PVT67_03215).
L-Selenocysteine => L-Selenocystathionine. O-Phosphorylhomoserine + L-Selenocysteine <=> L-Selenocystathionine + Orthophosphate (R04944, EC 2.5.1.48). Catalysed by cystathionine gamma-synthase: metB (PVT67_16935).
Selenohomocysteine => L-Selenomethionine. Selenohomocysteine + 5-Methyltetrahydropteroyltri-L-glutamate <=> L-Selenomethionine + Tetrahydropteroyltri-L-glutamate (R09365, EC 2.1.1.13, 2.1.1.14). Catalysed by 5-methyltetrahydrofolate--homocysteine methyltransferase: metH (PVT67_07825); 5-methyltetrahydropteroyltriglutamate--homocysteine methyltransferase: metE (PVT67_16920).
L-Selenomethionine => Methaneselenol. L-Selenomethionine + H2O <=> Methaneselenol + Ammonia + 2-Oxobutanoate (R04770, EC 4.4.1.11). Catalysed by methionine-gamma-lyase: megL (PVT67_10465), PVT67_15715.
L-Selenomethionine => Selenomethionyl-tRNA(Met). ATP + L-Selenomethionine + tRNA(Met) <=> AMP + Diphosphate + Selenomethionyl-tRNA(Met) (R04773, EC 6.1.1.10). Catalysed by methionyl-tRNA synthetase: metG (PVT67_08645).
L-Selenocysteine => L-Selenocystathionine. O-Succinyl-L-homoserine + L-Selenocysteine <=> L-Selenocystathionine + Succinate (R04946, EC 2.5.1.48). Catalysed by cystathionine gamma-synthase: metB.
Selenite => Hydrogen selenide. Hydrogen selenide + 3 NADP+ + 3 H2O <=> Selenite + 3 NADPH + 5 H+ (R03596, EC 1.8.1.9). Catalysed by thioredoxin reductase (NADPH): trxB (PVT67_08455).
Methylselenic acid => Methaneselenol. 2 NADPH + 2 H+ + Methylselenic acid <=> 2 NADP+ + 2 H2O + Methaneselenol (R09372, EC 1.8.1.9). Catalysed by thioredoxin reductase (NADPH): trxB.

This pathway is Selenocompound metabolism - Gallaecimonas kandeliae.
KEGG pathway gkn00450
Class: Metabolism > Metabolism of other amino acids
